Organism: Candidatus Enterococcus wittei. Proteins placed by automatic annotation (unreviewed entries).

Member: galactokinase (EC 2.7.1.6). Genes: galK (A5844_001454, A0A242K0X8)
  alpha-D-galactose + ATP = alpha-D-galactose 1-phosphate + ADP + H(+) [RHEA:13553]
Member: UDP-glucose--hexose-1-phosphate uridylyltransferase (EC 2.7.7.12). Genes: galT (A5844_000560, A0A2C9XR47)
  alpha-D-galactose 1-phosphate + UDP-alpha-D-glucose = alpha-D-glucose 1-phosphate + UDP-alpha-D-galactose [RHEA:13989]
Member: UDP-glucose 4-epimerase (EC 5.1.3.2). Genes: A5844_000561 (A0A2C9XQ97)
  UDP-alpha-D-glucose = UDP-alpha-D-galactose [RHEA:22168]

Pathway: galactose metabolism (carbohydrate metabolism) in Candidatus Enterococcus wittei.
